Pathway: Virion - Herpesvirus - Clavelina lepadiformis (light-bulb sea squirt)
KEGG pathway clep03266
Organism: Clavelina lepadiformis (light-bulb sea squirt) (Eukaryotes > Animals > other Chordates > Tunicates)
The steps and any description are KEGG's general ones. This genome's genes are matched to them by orthology.
Only part of this genome's gene assignments is listed here.
Class: Genetic Information Processing > Information processing in viruses

Genes:
* 143460286: insulysin [K01408; EC 3.4.24.56]
* 143464705: insulin-like growth factor 2 receptor [K06564]
